D-alanine biosynthesis in Kerstersia gyiorum

Class: Amino-acid biosynthesis. Proteins placed by automatic annotation (unreviewed entries).

Sub-pathway: D-alanine from L-alanine
Step 1 of 1: alanine racemase (EC 5.1.1.1). Genes: alr (AAV32_15220, A0A171KP01)
  L-alanine = D-alanine [RHEA:20249]
